Organism: Thermoanaerobaculum aquaticum. Proteins placed by automatic annotation (unreviewed entries).

Sub-pathway: (S)-dihydroorotate from bicarbonate
Step 1 of 3: carbamoyl-phosphate synthase (glutamine-hydrolyzing) (EC 6.3.5.5); glutaminase (EC 3.5.1.2). Genes: carA (EG19_01565, A0A062XZJ5)
  hydrogencarbonate + L-glutamine + 2 ATP + H2O = carbamoyl phosphate + L-glutamate + 2 ADP + phosphate + 2 H(+) [RHEA:18633]
  L-glutamine + H2O = L-glutamate + NH4(+) [RHEA:15889]
Step 1 of 3: carbamoyl-phosphate synthase (glutamine-hydrolyzing) (EC 6.3.5.5); carbamoyl-phosphate synthase (ammonia) (EC 6.3.4.16). Genes: carB (EG19_01570, A0A062Y0N3)
  hydrogencarbonate + L-glutamine + 2 ATP + H2O = carbamoyl phosphate + L-glutamate + 2 ADP + phosphate + 2 H(+) [RHEA:18633]
  hydrogencarbonate + NH4(+) + 2 ATP = carbamoyl phosphate + 2 ADP + phosphate + 2 H(+) [RHEA:18029]
Step 2 of 3: aspartate carbamoyltransferase (EC 2.1.3.2). Genes: pyrB (EG19_01410, A0A062XT97)
  carbamoyl phosphate + L-aspartate = N-carbamoyl-L-aspartate + phosphate + H(+) [RHEA:20013]
Step 3 of 3: dihydroorotase (EC 3.5.2.3). Genes: pyrC (EG19_01415, A0A062XXB9)
  (S)-dihydroorotate + H2O = N-carbamoyl-L-aspartate + H(+) [RHEA:24296]

Sub-pathway: UMP from orotate
Step 1 of 2: orotate phosphoribosyltransferase (EC 2.4.2.10). Genes: pyrE (EG19_00185, A0A062Y056)
  orotidine 5'-phosphate + diphosphate = orotate + 5-phospho-alpha-D-ribose 1-diphosphate [RHEA:10380]

Not placed at a step:
Other members. Genes: EG19_04860 (A0A062XZI0)

Pathway: UMP biosynthesis via de novo pathway (pyrimidine metabolism) in Thermoanaerobaculum aquaticum.
